Path2Models BMID000000140618: Fatty acid elongation
Organism: Drosophila ananassae
31 reactions and 26 genes.
The model assigns no subsystems; reactions are grouped by the KEGG pathway of their KEGG reaction, so a group may be only a fragment of its pathway. Arrows are two-way because the pipeline did not curate directions.

- H(+) + (E)-hexadec-2-enoyl-CoA + NADPH <=> NADP(+) + palmitoyl-CoA in the intracellular. hexadecanoyl-CoA:NADP+ trans-2-oxidoreductase (EC 1.3.1.38, 1.3.1.8), encoded by LOC6494022 or Mcad or ACOX1 or LOC6495660 or Acox57D-d or LOC6498010 or Acox3 or LOC6504091 or Acadvl.
- H(+) + NADPH + trans-tetradec-2-enoyl-CoA <=> myristoyl-CoA(4-) + NADP(+) in the intracellular. trans-Tetradec-2-enoyl-CoA reductase (EC 1.3.1.38, 1.3.1.8), encoded by LOC6494022 or Mcad or ACOX1 or LOC6495660 or Acox57D-d or LOC6498010 or Acox3 or LOC6504091 or Acadvl.
- H(+) + NADPH + trans-dodec-2-enoyl-CoA(4-) <=> lauroyl-CoA(4-) + NADP(+) in the intracellular. trans-Dodec-2-enoyl-CoA reductase (EC 1.3.1.38, 1.3.1.8), encoded by LOC6494022 or Mcad or ACOX1 or LOC6495660 or Acox57D-d or LOC6498010 or Acox3 or LOC6504091.
- CoA + 3-oxotetradecanoyl-CoA <=> acetyl-CoA(4-) + lauroyl-CoA(4-) in the intracellular. Lauroyl-CoA:acetyl-CoA C-acyltransferase (EC 2.3.1.155, 2.3.1.16, 2.3.1.9), encoded by Mtpbeta or yip2.
- CoA + 3-oxopalmitoyl-CoA(4-) <=> acetyl-CoA(4-) + myristoyl-CoA(4-) in the intracellular. myristoyl-CoA:acetylCoA C-myristoyltransferase (EC 2.3.1.155, 2.3.1.16, 2.3.1.9), encoded by Mtpbeta or yip2.
- CoA + 3-oxolauroyl-CoA <=> acetyl-CoA(4-) + decanoyl-CoA in the intracellular. Decanoyl-CoA:acetyl-CoA C-acyltransferase (EC 2.3.1.155, 2.3.1.16, 2.3.1.9), encoded by Mtpbeta or yip2.
- CoA + 3-oxodecanoyl-CoA <=> acetyl-CoA(4-) + octanoyl-CoA(4-) in the intracellular. Octanoyl-CoA:acetyl-CoA C-acyltransferase (EC 2.3.1.155, 2.3.1.16, 2.3.1.9), encoded by Mtpbeta or yip2.
- CoA + 3-oxooctanoyl-CoA <=> acetyl-CoA(4-) + hexanoyl-CoA in the intracellular. Hexanoyl-CoA:acetyl-CoA C-acyltransferase (EC 2.3.1.155, 2.3.1.16, 2.3.1.9), encoded by Mtpbeta or yip2.
- CoA + 3-oxohexanoyl-CoA <=> acetyl-CoA(4-) + butanoyl-CoA in the intracellular. butanoyl-CoA:acetyl-CoA C-butanoyltransferase (EC 2.3.1.155, 2.3.1.16, 2.3.1.9), encoded by Mtpbeta or yip2 or Acat1 or Acat2.
- CoA + 3-oxo-fatty acyl-CoA <=> acetyl-CoA(4-) + acyl-CoA in the intracellular. Acyl-CoA:acetyl-CoA C-acyltransferase (EC 2.3.1.16), encoded by Mtpbeta or yip2.
- H(+) + trans-2,3-didehydroacyl-CoA + NADPH <=> acyl-CoA + NADP(+) in the intracellular. acyl-CoA:NADP+ 2-oxidoreductase (EC 1.3.1.37, 1.3.1.38, 1.3.1.8, 1.3.1.93), encoded by Sc2 or LOC6494022.
- CoA + CO(2) + 3-oxo-fatty acyl-CoA <=> malonyl-CoA(5-) + acyl-CoA in the intracellular. acyl-CoA:malonyl-CoA C-acyltransferase (decarboxylating) (EC 2.3.1.199), encoded by LOC6493418.
- H(+) + trans-dec-2-enoyl-CoA + NADPH <=> decanoyl-CoA + NADP(+) in the intracellular. trans-Dec-2-enoyl-CoA reductase (EC 1.3.1.38, 1.3.1.8), encoded by LOC6494022 or Mcad or ACOX1 or LOC6495660 or Acox57D-d or LOC6498010 or Acox3 or LOC6504091.
- H(+) + NADPH + trans-oct-2-enoyl-CoA <=> octanoyl-CoA(4-) + NADP(+) in the intracellular. trans-Oct-2-enoyl-CoA reductase (EC 1.3.1.38, 1.3.1.8), encoded by LOC6494022 or Mcad or ACOX1 or LOC6495660 or Acox57D-d or LOC6498010 or Acox3 or LOC6504091.
- H(+) + NADPH + trans-hex-2-enoyl-CoA <=> NADP(+) + hexanoyl-CoA in the intracellular. trans-Hex-2-enoyl-CoA reductase (EC 1.3.1.38, 1.3.1.8), encoded by LOC6494022 or Mcad or LOC6493668 or ACOX1 or LOC6495660 or Acox57D-d or LOC6498010 or Acox3 or Arc42 or LOC6504091.
- H(+) + NADPH + 3-oxo-fatty acyl-CoA <=> NADP(+) + (R)-3-hydroxyacyl-CoA in the intracellular. (3R)-3-Hydroxyacyl-CoA:NADP+ oxidoreductase (EC 1.1.1.330, 1.1.1.36), encoded by spidey.
- H2O + palmitoyl-CoA <=> H(+) + palmitate + CoA in the intracellular. Palmitoyl-CoA hydrolase (EC 3.1.2.2, 3.1.2.22), encoded by Ppt2 or Ppt1 or LOC6493669 or Acsl or bgm.
- H2O + (E)-hexadec-2-enoyl-CoA <=> (S)-3-hydroxypalmitoyl-CoA in the intracellular. (S)-3-Hydroxyhexadecanoyl-CoA hydro-lyase (EC 4.2.1.17, 4.2.1.74), encoded by Echs1 or Mtpalpha.
- H(+) + NADH(2-) + 3-oxopalmitoyl-CoA(4-) <=> NAD(+) + (S)-3-hydroxypalmitoyl-CoA in the intracellular. (S)-3-Hydroxyhexadecanoyl-CoA:NAD+ oxidoreductase (EC 1.1.1.211, 1.1.1.35), encoded by Mtpalpha.
- H(+) + NADH(2-) + 3-oxotetradecanoyl-CoA <=> (S)-3-hydroxytetradecanoyl-CoA + NAD(+) in the intracellular. (S)-3-Hydroxytetradecanoyl-CoA:NAD+ oxidoreductase (EC 1.1.1.211, 1.1.1.35), encoded by Mtpalpha.
- H2O + trans-tetradec-2-enoyl-CoA <=> (S)-3-hydroxytetradecanoyl-CoA in the intracellular. (S)-3-Hydroxytetradecanoyl-CoA hydro-lyase (EC 4.2.1.17, 4.2.1.74), encoded by Echs1 or Mtpalpha.
- H(+) + NADH(2-) + 3-oxolauroyl-CoA <=> (S)-3-hydroxylauroyl-CoA + NAD(+) in the intracellular. (S)-3-hydroxydodecanoyl-CoA:NAD+ oxidoreductase (EC 1.1.1.211, 1.1.1.35), encoded by Mtpalpha.
- H2O + trans-dodec-2-enoyl-CoA(4-) <=> (S)-3-hydroxylauroyl-CoA in the intracellular. (S)-3-Hydroxydodecanoyl-CoA hydro-lyase (EC 4.2.1.17, 4.2.1.74), encoded by Echs1 or Mtpalpha.
- H(+) + NADH(2-) + 3-oxodecanoyl-CoA <=> (S)-3-hydroxydecanoyl-CoA + NAD(+) in the intracellular. (S)-hydroxydecanoyl-CoA:NAD+ oxidoreductase (EC 1.1.1.211, 1.1.1.35), encoded by Mtpalpha.
- H2O + trans-dec-2-enoyl-CoA <=> (S)-3-hydroxydecanoyl-CoA in the intracellular. (S)-Hydroxydecanoyl-CoA hydro-lyase (EC 4.2.1.17, 4.2.1.74), encoded by Echs1 or Mtpalpha.
- H(+) + NADH(2-) + 3-oxooctanoyl-CoA <=> (S)-3-hydroxyoctanoyl-CoA + NAD(+) in the intracellular. (S)-hydroxyoctanoyl-CoA:NAD+ oxidoreductase (EC 1.1.1.211, 1.1.1.35), encoded by Mtpalpha.
- H2O + trans-oct-2-enoyl-CoA <=> (S)-3-hydroxyoctanoyl-CoA in the intracellular. (S)-Hydroxyoctanoyl-CoA hydro-lyase (EC 4.2.1.17, 4.2.1.74), encoded by Echs1 or Mtpalpha.
- H(+) + NADH(2-) + 3-oxohexanoyl-CoA <=> (S)-3-hydroxyhexanoyl-CoA + NAD(+) in the intracellular. (S)-hydroxyhexanoyl-CoA:NAD+ oxidoreductase (EC 1.1.1.211, 1.1.1.35), encoded by Mtpalpha.
- H2O + trans-hex-2-enoyl-CoA <=> (S)-3-hydroxyhexanoyl-CoA in the intracellular. (S)-Hydroxyhexanoyl-CoA hydro-lyase (EC 4.2.1.-, 4.2.1.17, 4.2.1.74), encoded by Echs1 or Mtpalpha.
- H(+) + NADH(2-) + 3-oxo-fatty acyl-CoA <=> NAD(+) + (S)-3-hydroxyacyl-CoA in the intracellular. (3S)-3-Hydroxyacyl-CoA:NAD+ oxidoreductase (EC 1.1.1.211, 1.1.1.35), encoded by Mtpalpha.
- H2O + trans-2,3-didehydroacyl-CoA <=> (S)-3-hydroxyacyl-CoA in the intracellular. (3S)-3-Hydroxyacyl-CoA hydro-lyase (EC 4.2.1.134, 4.2.1.17, 4.2.1.74), encoded by Hacd1 or Echs1 or Mtpalpha.

Genes: Ppt2, Ppt1, LOC6493669, Acsl, bgm, LOC6494022, Mcad, ACOX1, LOC6495660, Acox57D-d, LOC6498010, Acox3, LOC6504091, Acadvl, Echs1, Mtpalpha, Mtpbeta, yip2, LOC6493668, Arc42, Acat1, Acat2, spidey, Sc2, Hacd1, LOC6493418